Organism: Chenopodium quinoa
Source: MapMan bin assignment (PLAZA 5.0)

Genes assigned to this bin (4):
LOC110701334, AUR62005084, AUR62000567, LOC110736966

MapMan bin: Protein modification > glycosylation > N-linked glycosylation > dolichol-phosphate-linked oligosaccharide precursor assembly > ALG13-ALG14 UDP-N-acetylglucosamine transferase heterodimer > catalytic component ALG13
Identifier: 18.1.1.4.2.1
Parent bin: Protein modification > glycosylation > N-linked glycosylation > dolichol-phosphate-linked oligosaccharide precursor assembly > ALG13-ALG14 UDP-N-acetylglucosamine transferase heterodimer
